Reactions with no subsystem in Desulfocapsa sulfexigens DSM 10523
Subsystem of EMBL GEMs Desulfocapsa sulfexigens DSM 10523, a genome-scale metabolic model of Desulfocapsa sulfexigens DSM 10523. It holds 16 reactions and 16 genes.

1. L-alanine dehydrogenase (ALAD_syn), EC 1.4.1.1
   H+ + Nicotinamide adenine dinucleotide - reduced + Ammonium + Pyruvate => L-Alanine + H2O + Nicotinamide adenine dinucleotide  (cytosol)
   Genes: WP_015403444.1

2. Biomass reaction (Growth)
   0.000215957 10-Formyltetrahydrofolate + 0.497466 L-Alanine + 0.000215957 S-Adenosyl-L-methionine + 0.286451 L-Arginine + 0.233442 L-Asparagine + 0.233442 L-Aspartate + 52.4155 ATP + 0.00504062 Calcium + 0.00504062 Chloride + 0.000557809 Coenzyme A + 9.68419e-05 Co2+ + 0.129292 CTP + 0.000686609 Cu2+ + 0.0886878 L-Cysteine + 0.0253397 DATP + 0.0261638 DCTP + 0.0261638 DGTP + 0.0253397 DTTP + 0.000215957 Flavin adenine dinucleotide oxidized + 0.00650293 Fe2+ + 0.00756142 Fe3+ + 0.254849 L-Glutamine + 0.254849 L-Glutamate + 0.59329 Glycine + 0.208303 GTP + 47.0666 H2O + 0.0917461 L-Histidine + 0.281354 L-Isoleucine + 0.189029 Potassium + 0.436303 L-Leucine + 0.332324 L-Lysine + 0.148832 L-Methionine + 0.00840103 Magnesium + 0.000215957 5,10-Methylenetetrahydrofolate + 0.000669178 Mn2+ + 9.68419e-05 Menaquinol 8 + 0.00177318 Nicotinamide adenine dinucleotide + 0.000432883 Nicotinamide adenine dinucleotide phosphate + 0.179414 L-Phenylalanine + 0.214074 L-Proline + 0.000215957 Pyridoxal 5'-phosphate + 0.000215957 Riboflavin + 0.208977 L-Serine + 0.004201 Sulfate + 0.000215957 5,6,7,8-Tetrahydrofolate + 0.000215957 Thiamine diphosphate + 0.245675 L-Threonine + 0.0550478 L-Tryptophan + 0.133541 L-Tyrosine + 0.0968419 Undecaprenyl-diphospho-N-acetylmuramoyl-(N-acetylglucosamine)-L-ala-D-glu-meso-2,6-diaminopimeloyl-D-ala-D-ala + 0.139553 UTP + 0.409798 L-Valine + 0.000330231 Zinc => 52.2462 ADP + 52.2462 H+ + 52.242 Phosphate + 0.749462 Diphosphate  (cytosol)

3. Alcohol dehydrogenase (propanol) (ALCD3), EC 1.1.1.202
   Nicotinamide adenine dinucleotide + 1-Propanol <=> H+ + Nicotinamide adenine dinucleotide - reduced + Propanal  (cytosol)
   Genes: WP_015405485.1

4. 4 carboxymuconolactone decarboxylase (CMLDC), EC 4.1.1.44
   4-Carboxymuconolactone => CO2 + H+ + 5-Oxo-4,5-dihydrofuran-2-acetate  (cytosol)

5. LL-diaminopimelate aminotransferase (DAPNH4T), EC 2.6.1.83
   LL-2,6-Diaminoheptanedioate + 2-Oxoglutarate => L-Glutamate + H+ + H2O + 2,3,4,5-Tetrahydrodipicolinate  (cytosol)
   Genes: WP_015405483.1

6. 3 hydroxyacyl CoA dehydratase  3 hydroxydodecanoyl CoA (ECOAH5_2)
   (S)-3-Hydroxydodecanoyl-CoA <=> H2O + Trans Dodec 2 enoyl CoA  (cytosol)

7. Flavodoxin reductase (NADPH) (FLDR), EC 1.19.1.1, 1.19.1.
   H+ + Nicotinamide adenine dinucleotide phosphate - reduced + Flavodoxin (oxidized) - obsolete => Nicotinamide adenine dinucleotide phosphate + Flavodoxin (reduced) - obsolete  (cytosol)
   Genes: WP_015403610.1 and WP_015404324.1

8. IMP cyclohydrolase (ICH), EC 3.5.4.10
   5-Formamido-1-(5-phospho-D-ribosyl)imidazole-4-carboxamide => H2O + IMP  (cytosol)
   Genes: WP_015404139.1

9. Acetohydroxy acid isomeroreductase (KARA1i), EC 1.1.1.86
   (S)-2-Acetolactate + H+ + Nicotinamide adenine dinucleotide phosphate - reduced => (R)-2,3-Dihydroxy-3-methylbutanoate + Nicotinamide adenine dinucleotide phosphate  (cytosol)
   Genes: WP_015402484.1

10. Phosphoglycerate mutase (PGM_1), EC 5.4.2.12
   3-Phospho-D-glycerate <=> D-Glycerate 2-phosphate  (cytosol)
   Genes: WP_015404124.1 or WP_015405397.1

11. SCYSSL (SCYSSL_1)
   2 Reduced glutathione + S-Sulfo-L-cysteine <=> L-Cysteine + Oxidized glutathione + H+ + Sulfite  (cytosol)

12. Cysteine lyase (nadph) (CYSLY3)
   L-Cysteine + H+ + Nicotinamide adenine dinucleotide phosphate - reduced => L-Alanine + Hydrogen sulfide + Nicotinamide adenine dinucleotide phosphate  (cytosol)
   Genes: WP_083907189.1

13. Acetaldehyde:ferredoxin oxidoreductase (AOR_CL)
   Acetaldehyde + H2O + Ferredoxin (oxidized form 4:2) => Acetate + 3 H+ + Ferredoxin (reduced form 4:2)  (cytosol)
   Genes: WP_015403657.1

14. Ferredoxin : nadp reductase (FRNDPR2r_1)
   H+ + Nicotinamide adenine dinucleotide - reduced + 2 Nicotinamide adenine dinucleotide phosphate + Ferredoxin (reduced form 4:2) => Nicotinamide adenine dinucleotide + 2 Nicotinamide adenine dinucleotide phosphate - reduced + Ferredoxin (oxidized form 4:2)  (cytosol)
   Genes: WP_015403958.1

15. Oxygen Independent coproporphyrinogen-III oxidase (CPPPGOAN2_1)
   2 S-Adenosyl-L-methionine + Coproporphyrinogen III + 2 Nicotinamide adenine dinucleotide phosphate - reduced + 2 Ferredoxin (oxidized form 4:2) => 2 CO2 + 2 5'-Deoxyadenosine + 2 H+ + 2 L-Methionine + 2 Nicotinamide adenine dinucleotide phosphate + Protoporphyrinogen IX + 2 Ferredoxin (reduced form 4:2)  (cytosol)
   Genes: WP_015403376.1

16. Nitrogenase (NIT1b_1)
   16 ATP + 16 H2O + 4 Ferredoxin (reduced form 4:2) + Nitrogen => 16 ADP + 6 H+ + H2 + 2 Ammonium + 16 Phosphate + 4 Ferredoxin (oxidized form 4:2)  (cytosol)
   Genes: WP_015402616.1 and WP_015402619.1 and WP_015402620.1